MapMan bin: Carbohydrate metabolism > oxidative pentose phosphate pathway > non-oxidative phase > ribose 5-phosphate isomerase
Species: Carica papaya
Database: MapMan bin assignment (PLAZA 5.0)
Identifier: 3.9.2.1
Parent bin: Carbohydrate metabolism > oxidative pentose phosphate pathway > non-oxidative phase

Genes assigned to this bin (2):
- Cpa.g.sc117.78
- Cpa.g.sc65.113
